Phosphatidylinositol signaling pathway in Erpetoichthys calabaricus

Class: Signal transduction. Proteins placed by automatic annotation (unreviewed entries).

Member. Genes: ENSECRG00000001967.1 (A0A8C4RK03)
  1D-myo-inositol 3,4-bisphosphate + H2O = 1D-myo-inositol 3-phosphate + phosphate [RHEA:43388]
Member. Genes: INPP4A (A0A8C4RHR9)
  1D-myo-inositol 3,4-bisphosphate + H2O = 1D-myo-inositol 3-phosphate + phosphate [RHEA:43388]
  1D-myo-inositol 1,3,4-trisphosphate + H2O = 1D-myo-inositol 1,3-bisphosphate + phosphate [RHEA:43392]
